A KEGG organism pathway
Organism: Sphingomonas abietis (Prokaryotes > Bacteria > Alphaproteobacteria > Sphingomonas)
Projected from a reference pathway through KEGG orthologs, so not all of it need apply to this organism.

## Reaction sequence 1
(1) L-Serine <=> O-Acetyl-L-serine. L-Serine + Acetyl-CoA <=> O-Acetyl-L-serine + CoA (R00586, EC 2.3.1.30). Catalysed by serine O-acetyltransferase: PBT88_01905, PBT88_04790, PBT88_06390, PBT88_06455.
(2) O-Acetyl-L-serine + Hydrogen sulfide => L-Cysteine. O-Acetyl-L-serine + Hydrogen sulfide <=> L-Cysteine + Acetate (R00897, EC 2.5.1.47). Catalysed by cysteine synthase: PBT88_04415, cysK (PBT88_13655), cysK (PBT88_14315).

## Reaction sequence 2 (genes listed for only part of it)
(1) L-Aspartate => 4-Phospho-L-aspartate. ATP + L-Aspartate <=> ADP + 4-Phospho-L-aspartate (R00480, EC 2.7.2.4). Catalysed by aspartate kinase: PBT88_15615.
(2) 4-Phospho-L-aspartate => L-Aspartate 4-semialdehyde. L-Aspartate 4-semialdehyde + Orthophosphate + NADP+ <=> 4-Phospho-L-aspartate + NADPH + H+ (R02291, EC 1.2.1.11). Catalysed by aspartate-semialdehyde dehydrogenase: PBT88_14675.
(3) L-Aspartate 4-semialdehyde <=> L-Homoserine. L-Homoserine + NAD+ <=> L-Aspartate 4-semialdehyde + NADH + H+ (R01773, EC 1.1.1.3). Catalysed by homoserine dehydrogenase: PBT88_01235. Alternatively: L-Homoserine + NADP+ <=> L-Aspartate 4-semialdehyde + NADPH + H+ (R01775, EC 1.1.1.3). Catalysed by homoserine dehydrogenase: PBT88_01235.
(4) L-Homoserine <=> O-Succinyl-L-homoserine. Succinyl-CoA + L-Homoserine <=> CoA + O-Succinyl-L-homoserine (R01777, EC 2.3.1.46). Catalysed by homoserine O-acetyltransferase/O-succinyltransferase: PBT88_00435, PBT88_03660.
(5) O-Succinyl-L-homoserine => L-Cystathionine. Reaction R03260. No gene is listed for this step.
(6) From the product of step 3: L-Homoserine => O-Phospho-L-homoserine. Reaction R01771. No gene is listed for this step.
(7) O-Phospho-L-homoserine => L-Cystathionine. Reaction R13363. No gene is listed for this step.
(8) L-Cystathionine => L-Homocysteine. L-Cystathionine + H2O <=> L-Homocysteine + Ammonia + Pyruvate (R01286, EC 4.4.1.13). Catalysed by cysteine-S-conjugate beta-lyase: metC (PBT88_03020).
(9) L-Homocysteine => L-Methionine. 5-Methyltetrahydrofolate + L-Homocysteine <=> Tetrahydrofolate + L-Methionine (R00946, EC 2.1.1.13). Catalysed by 5-methyltetrahydrofolate--homocysteine methyltransferase: PBT88_05425, metH (PBT88_05430). Alternatively: 5-Methyltetrahydropteroyltri-L-glutamate + L-Homocysteine <=> Tetrahydropteroyltri-L-glutamate + L-Methionine (R04405, EC 2.1.1.14). Catalysed by 5-methyltetrahydropteroyltriglutamate--homocysteine methyltransferase: metE (PBT88_07765).

## Reaction sequence 3 (genes listed for only part of it)
(1) L-Methionine => S-Adenosyl-L-methionine. Orthophosphate + Diphosphate + S-Adenosyl-L-methionine <=> ATP + L-Methionine + H2O (R00177, EC 2.5.1.6). Catalysed by S-adenosylmethionine synthetase: metK (PBT88_17205).
(2) S-Adenosyl-L-methionine => S-Adenosyl-L-homocysteine. S-Adenosyl-L-methionine + DNA cytosine <=> S-Adenosyl-L-homocysteine + 5-Methylcytosine in DNA (R04858, EC 2.1.1.37). Catalysed by DNA (cytosine-5)-methyltransferase 1: PBT88_07540.
(3) S-Adenosyl-L-homocysteine => L-Homocysteine. S-Adenosyl-L-homocysteine + H2O <=> Adenosine + L-Homocysteine (R00192, EC 3.13.2.1). Catalysed by adenosylhomocysteinase: ahcY (PBT88_14630).
(4) L-Serine + L-Homocysteine => L-Cystathionine. Reaction R01290. No gene is listed for this step.

## Further reactions
* 5'-Methylthioadenosine => S-Methyl-5-thio-D-ribose 1-phosphate. 5'-Methylthioadenosine + Orthophosphate <=> Adenine + S-Methyl-5-thio-D-ribose 1-phosphate (R01402, EC 2.4.2.28). Catalysed by 5'-methylthioadenosine phosphorylase: mtnP (PBT88_19340); purine-nucleoside/S-methyl-5'-thioadenosine phosphorylase / adenosine deaminase: pgeF (PBT88_19255).
* 4-Methylthio-2-oxobutanoic acid => L-Methionine. 4-Methylthio-2-oxobutanoic acid + L-Glutamate <=> L-Methionine + 2-Oxoglutarate (R07396, EC 2.6.1.57). Catalysed by aromatic-amino-acid transaminase: PBT88_11160.
* L-Methionine => Methanethiol. L-Methionine + H2O <=> Methanethiol + Ammonia + 2-Oxobutanoate (R00654, EC 4.4.1.11). Catalysed by methionine-gamma-lyase: PBT88_19265.
* L-Homoserine => O-Acetyl-L-homoserine. Acetyl-CoA + L-Homoserine <=> CoA + O-Acetyl-L-homoserine (R01776, EC 2.3.1.31). Catalysed by homoserine O-acetyltransferase/O-succinyltransferase: PBT88_00435, PBT88_03660.
* 2-Oxobutanoate <=> (S)-2-Aminobutanoate. (S)-2-Aminobutanoate + 2-Oxoglutarate <=> 2-Oxobutanoate + L-Glutamate (R10991, EC 2.6.1.42). Catalysed by branched-chain amino acid aminotransferase: PBT88_03730.
* (S)-2-Aminobutanoate => gamma-L-Glutamyl-L-2-aminobutyrate. ATP + L-Glutamate + (S)-2-Aminobutanoate <=> ADP + Orthophosphate + gamma-L-Glutamyl-L-2-aminobutyrate (R10993, EC 6.3.2.2). Catalysed by glutamate---cysteine ligase: PBT88_15660.
* O-Succinyl-L-homoserine => L-Homocysteine. O-Succinyl-L-homoserine + Hydrogen sulfide <=> L-Homocysteine + Succinate (R01288, EC 2.5.1.-). Catalysed by O-succinylhomoserine sulfhydrylase: metZ (PBT88_11855).
* L-Cysteine <=> Pyruvate. L-Cysteine + H2O <=> Hydrogen sulfide + Pyruvate + Ammonia (R00782, EC 4.4.1.13). Catalysed by cysteine-S-conjugate beta-lyase: metC.
* 3-Sulfino-L-alanine => 3-Sulfinylpyruvate. 3-Sulfino-L-alanine + 2-Oxoglutarate <=> 3-Sulfinylpyruvate + L-Glutamate (R02619, EC 2.6.1.1). Catalysed by aspartate aminotransferase: PBT88_01050.
* Mercaptopyruvate => Pyruvate. Mercaptopyruvate + Thioredoxin <=> Hydrogen sulfide + Pyruvate + Thioredoxin disulfide (R03105, EC 2.8.1.2). Catalysed by thiosulfate/3-mercaptopyruvate sulfurtransferase: PBT88_03015, PBT88_15400, PBT88_15410.
* L-Cysteine <=> Mercaptopyruvate. L-Cysteine + 2-Oxoglutarate <=> Mercaptopyruvate + Glutamate (R00896, EC 2.6.1.1). Catalysed by aspartate aminotransferase: PBT88_01050.
* L-Cysteate <=> 3-Sulfopyruvate. L-Cysteate + 2-Oxoglutarate <=> 3-Sulfopyruvate + L-Glutamate (R02433, EC 2.6.1.1). Catalysed by aspartate aminotransferase: PBT88_01050.
* L-Cystine => Thiocysteine. L-Cystine + H2O <=> Pyruvate + Ammonia + Thiocysteine (R02408, EC 4.4.1.13). Catalysed by cysteine-S-conjugate beta-lyase: metC.
* L-Serine => Dehydroalanine. L-Serine <=> Dehydroalanine + H2O (R00590, EC 4.3.1.17). Catalysed by L-serine dehydratase: PBT88_04675.
* O-Phospho-L-serine <=> 3-Phosphonooxypyruvate. O-Phospho-L-serine + 2-Oxoglutarate <=> 3-Phosphonooxypyruvate + L-Glutamate (R04173, EC 2.6.1.52). Catalysed by phosphoserine aminotransferase: PBT88_02765.
* 3-Phosphonooxypyruvate <=> 3-Phospho-D-glycerate. 3-Phospho-D-glycerate + NAD+ <=> 3-Phosphonooxypyruvate + NADH + H+ (R01513, EC 1.1.1.95). Catalysed by D-3-phosphoglycerate dehydrogenase / 2-oxoglutarate reductase: serA (PBT88_02760).
* O-Phospho-L-serine => L-Cysteine. O-Phospho-L-serine + Hydrogen sulfide <=> L-Cysteine + Orthophosphate (R07274, EC 2.5.1.47). Catalysed by cysteine synthase: PBT88_04415, cysK.
* L-Methionine S-oxide => L-Methionine. L-Methionine + Thioredoxin disulfide + H2O <=> L-Methionine S-oxide + Thioredoxin (R02025, EC 1.8.4.14). Catalysed by L-methionine (R)-S-oxide reductase: PBT88_04055.
* (2R)-3-Sulfolactate <=> 3-Sulfopyruvate. (2R)-3-Sulfolactate + NAD+ <=> 3-Sulfopyruvate + NADH + H+ (R07136, EC 1.1.1.37). Catalysed by malate dehydrogenase: mdh (PBT88_05310).

## Compounds on the reference map, across all species
S-Adenosyl-L-methionine; S-Adenosyl-L-homocysteine; Pyruvate; L-Alanine; L-Aspartate; Glutathione; Sulfate; L-Serine; L-Methionine; Sulfite; L-Cysteine; 2-Oxobutanoate; L-Homocysteine; 5'-Methylthioadenosine; 3-Phospho-D-glycerate; L-Homoserine; Hydrogen sulfide; Methanethiol; L-Aspartate 4-semialdehyde; L-Cystine; L-Cysteate; 3-Sulfino-L-alanine; D-Cysteine; Mercaptopyruvate; O-Acetyl-L-serine; O-Phospho-L-serine; O-Acetyl-L-homoserine; O-Succinyl-L-homoserine; S-Adenosylmethioninamine; 4-Methylthio-2-oxobutanoic acid; 1-Aminocyclopropane-1-carboxylate; L-Homocystine; Thiocysteine; Dehydroalanine; L-Cystathionine; (S)-2-Aminobutanoate; L-Methionine S-oxide; 4-Phospho-L-aspartate; 5-Methylthio-D-ribose; N-Formylmethionine; 3-Phosphonooxypyruvate; S-Inosyl-L-homocysteine; S-Ribosyl-L-homocysteine; S-Methyl-5-thio-D-ribose 1-phosphate; S-Methyl-5-thio-D-ribulose 1-phosphate; Nicotianamine; Aminoacyl-L-methionine; S-Glutathionyl-L-cysteine; 3-Sulfinylpyruvate; 3-Sulfopyruvate; 3-Mercaptolactate; S-Sulfo-L-cysteine; Ethylene; 3-(Methylthio)propanoate; Sulfur dioxide; 1-Deoxy-D-xylulose 5-phosphate; HSO3-; (S)-3-Sulfolactate; (2R)-3-Sulfolactate; 1,2-Dihydroxy-5-(methylthio)pent-1-en-3-one; 2,3-Diketo-5-methylthiopentyl-1-phosphate; 2-Hydroxy-3-keto-5-methylthiopentenyl-1-phosphate; N-Acyl-L-homoserine lactone; 5'-S-Methyl-5'-thioinosine; gamma-L-Glutamyl-L-2-aminobutyrate; Ophthalmate; S-Methyl-1-thio-D-xylulose 5-phosphate

The pathway described above: Cysteine and methionine metabolism - Sphingomonas abietis
KEGG pathway sabi00270
Class: Metabolism > Amino acid metabolism

Cysteine and methionine are sulfur-containing amino acids. Cysteine is synthesized from serine through different pathways in different organism groups. In bacteria and plants, cysteine is converted from serine (via acetylserine) by transfer of hydrogen sulfide. In animals, methionine-derived homocysteine is used as sulfur source and its condensation product with serine (cystathionine) is converted to cysteine. Cysteine is metabolized to pyruvate in multiple routes. Methionine is an essential amino acid, which animals cannot synthesize. In bacteria and plants, methionine is synthesized from aspartate. S-Adenosylmethionine (SAM), synthesized from methionine and ATP, is a methyl group donor in many important transfer reactions including DNA methylation for regulation of gene expression. SAM may also be used to regenerate methionine in the methionine salvage pathway.

## Modules complete in this genome
* Cysteine biosynthesis, serine => cysteine (M00021)

## Related pathways
* Glycolysis / Gluconeogenesis; Alanine, aspartate and glutamate metabolism; Glycine, serine and threonine metabolism; Valine, leucine and isoleucine biosynthesis; Taurine and hypotaurine metabolism; Glutathione metabolism; Pyruvate metabolism; Propanoate metabolism; Pantothenate and CoA biosynthesis; Terpenoid backbone biosynthesis; Sulfur metabolism
